Organism: Mus musculus (translated from human by orthology)
Evidence: text mining, prediction, high-throughput screens or automatic expansion of pathway diagrams; not curated as such by hand

Text-mined or predicted regulation:
Transcription factors without a cited paper, each regulates transcription of [this gene product]: Ctcf, Egr1, Esr1, Runx1 [PAZAR, DoRothEA confidence D]; Fos [JASPAR, PAZAR, DoRothEA confidence C]

Target: Iqcf1
Identifier: Q9D9K8
Protein name: IQ domain-containing protein F1